# protein > synthesis > ribosomal protein > eukaryotic > 40S subunit > S9

Organism: Eucalyptus grandis
Source: MapMan bin assignment (MapMan 3, Phytozome 201)

Genes assigned to this bin (5):
EUGRSUZ_A00153 LOC104419358 LOC104419498 LOC104425972 XM_030655384.1

Identifier: 29.2.1.2.1.9
Parent bin: protein > synthesis > ribosomal protein > eukaryotic > 40S subunit
